Guanine degradation in Cyanistes caeruleus

Class: Purine metabolism. Proteins placed by automatic annotation (unreviewed entries).

Sub-pathway: xanthine from guanine
Step 1 of 1: guanine deaminase (EC 3.5.4.3). Genes: GDA (A0A8C0UN67)
  guanine + H2O + H(+) = xanthine + NH4(+) [RHEA:14665]

Not placed at a step:
Other members. Genes: GDA (A0A8C0UME2)
